# Nitrogen metabolism - Telopea speciosissima (New South Wales waratah)
KEGG pathway tss00910
Organism: Telopea speciosissima (New South Wales waratah) (Eukaryotes > Plants > Eudicots > Protea family)
The steps and any description are KEGG's general ones. This genome's genes are matched to them by orthology.
Class: Metabolism > Energy metabolism

[Assimilatory nitrate reduction, nitrate => ammonia (module M00531, complete in this genome)]
1) Nitrate => Nitrite. Nitrite + NAD+ + H2O <=> Nitrate + NADH + H+ (R00794, EC 1.7.1.1, 1.7.1.2). Catalysed by nitrate reductase (NAD(P)H): 122656769, 122663398. Alternatively: Nitrite + NADP+ + H2O <=> Nitrate + NADPH + H+ (R00796, EC 1.7.1.2, 1.7.1.3). Catalysed by nitrate reductase (NAD(P)H): 122656769, 122663398.
2) Nitrite => Ammonia. Ammonia + 2 H2O + 6 Oxidized ferredoxin <=> Nitrite + 6 Reduced ferredoxin + 6 H+ (R00790, EC 1.7.7.1). Catalysed by ferredoxin-nitrite reductase: 122663118.

[Further reactions]
  Ammonia => L-Glutamine. ATP + L-Glutamate + Ammonia <=> ADP + Orthophosphate + L-Glutamine (R00253, EC 6.3.1.2). Catalysed by glutamine synthetase: 122645865, 122655634, 122664858, 122667196.
  L-Glutamine => L-Glutamate. 2 L-Glutamate + 2 Oxidized ferredoxin <=> L-Glutamine + 2-Oxoglutarate + 2 Reduced ferredoxin + 2 H+ (R00021, EC 1.4.7.1). Catalysed by glutamate synthase (ferredoxin): 122668165.
  L-Glutamate <=> Ammonia. L-Glutamate + NAD+ + H2O <=> 2-Oxoglutarate + Ammonia + NADH + H+ (R00243, EC 1.4.1.3). Catalysed by glutamate dehydrogenase (NAD(P)+): 122641576, 122643110, 122663898, 122667082.
  L-Glutamate <=> Ammonia. L-Glutamate + NADP+ + H2O <=> 2-Oxoglutarate + Ammonia + NADPH + H+ (R00248, EC 1.4.1.3, 1.4.1.4). Catalysed by glutamate dehydrogenase (NAD(P)+): 122641576, 122643110, 122663898, 122667082; glutamate dehydrogenase (NADP+): 122656134, 122667211.
  L-Glutamine => L-Glutamate. 2 L-Glutamate + NAD+ <=> L-Glutamine + 2-Oxoglutarate + NADH + H+ (R00093, EC 1.4.1.14). Catalysed by glutamate synthase (NADH): 122640469, 122666202.
  CO2 => HCO3-. HCO3- + H+ <=> CO2 + H2O (R10092, EC 4.2.1.1). Catalysed by carbonic anhydrase: 122652991, 122654131, 122654773, 122654774, 122670794; carbonic anhydrase: 122638982, 122641786, 122649807, 122650009.
  HCO3- + Cyanate => Carbamate. Cyanate + H+ + HCO3- <=> CO2 + Carbamate (R03546, EC 4.2.1.104). Catalysed by cyanate lyase: 122641587, 122641589, 122641590, 122642431, 122642433.
  Formamide => Ammonia + Formate. Formamide + H2O <=> Formate + Ammonia (R00524, EC 3.5.1.49). Catalysed by formamidase: 122645564, 122649698, 122650182, 122650183, 122664187, 122664188.

[Other genes on the map]
  122653843: high affinity nitrate transporter 2.5-like [K02575]
  122655609: high affinity nitrate transporter 2.5-like [K02575]
  122670432: high affinity nitrate transporter 2.5-like [K02575]
  122670756: high affinity nitrate transporter 2.5-like [K02575]

[Modules complete in this genome]
  Assimilatory nitrate reduction, nitrate => ammonia (M00531)
